EIF5A hypusination in Psilocybe cyanescens

Class: Protein modification. Proteins placed by automatic annotation (unreviewed entries).

Member: deoxyhypusine monooxygenase (EC 1.14.99.29). Genes: LIA1 (CVT25_009332, A0A409VND1)
  [eIF5A protein]-deoxyhypusine + AH2 + O2 = [eIF5A protein]-hypusine + A + H2O [RHEA:14101]
